A KEGG organism pathway
Organism: Ferrovibrio terrae (Prokaryotes > Bacteria > Alphaproteobacteria > Ferrovibrio)
Derived from the reference map by orthology, which does not show that the pathway is active here.

Reactions:
Homogentisate => 4-Maleylacetoacetate. Homogentisate + Oxygen <=> 4-Maleylacetoacetate (R02519, EC 1.13.11.5). Catalysed by homogentisate 1,2-dioxygenase: FNB15_19095.
4-Maleylacetoacetate <=> 4-Fumarylacetoacetate (R03181, EC 5.2.1.2). Catalysed by maleylacetoacetate isomerase: maiA (FNB15_19070).
4-Fumarylacetoacetate => Fumarate + Acetoacetate. Acetoacetate + Fumarate <=> 4-Fumarylacetoacetate + H2O (R01364, EC 3.7.1.2). Catalysed by fumarylacetoacetate (FAA) hydrolase: FNB15_19100.
Acrylic acid => Propenoyl-CoA. Acetyl-CoA + Acrylic acid <=> Acetate + Propenoyl-CoA (R05509, EC 2.8.3.12). Catalysed by glutaconate CoA-transferase, subunit A: FNB15_14185; glutaconate CoA-transferase, subunit B: FNB15_14190.
Acrylonitrile => Acrylamide. Acrylamide <=> Acrylonitrile + H2O (R05379, EC 4.2.1.84). Catalysed by nitrile hydratase subunit alpha: nthA (FNB15_16250); nitrile hydratase subunit beta: nthB (FNB15_16255).
Acrylamide => Acrylic acid. Acrylic acid + Ammonia <=> Acrylamide + H2O (R05551, EC 3.5.1.4). Catalysed by amidase: FNB15_04940, FNB15_11500, FNB15_20405.
Phenylacetonitrile => 2-Phenylacetamide. Phenylacetonitrile + H2O <=> 2-Phenylacetamide (R07854, EC 4.2.1.84). Catalysed by nitrile hydratase subunit alpha: nthA; nitrile hydratase subunit beta: nthB.
2-Phenylacetamide => Phenylacetic acid. 2-Phenylacetamide + H2O <=> Phenylacetic acid + Ammonia (R02540, EC 3.5.1.4). Catalysed by amidase: FNB15_04940, FNB15_11500, FNB15_20405.

The pathway described above: Styrene degradation - Ferrovibrio terrae
KEGG pathway fer00643
Class: Metabolism > Xenobiotics biodegradation and metabolism
